Organism: Beta vulgaris subsp. vulgaris
Source: MapMan bin assignment (MapMan store resource 534)

Genes assigned to this bin (3):
- bv2_032720_qdmu
- bv5_116490_hjuo
- bv_013940_yeqs

MapMan bin: RNA processing > mRNA silencing > miRNA pathway > RNA-induced silencing complex (RISC) assembly and export > regulatory protein (SUO)
Identifier: 16.5.2.2.7
Parent bin: RNA processing > mRNA silencing > miRNA pathway > RNA-induced silencing complex (RISC) assembly and export
